Clusters of the STRING functional association network
Organism: Bifidobacterium pseudocatenulatum
Each line gives the genes, then the name.

afsK, garA, pknA2, ppp, pknK -> Serine/threonine-protein kinase, active site, and Protein phosphatase 2C family
ftsE, ftsX, GCA_000940535_00536, hlyIII, essC, lytR_1, GCA_000940535_00781, lytR_2 -> Mixed, incl. LytR_cpsA_psr family, and CHAP domain
rluD, lspA, DN0207_17350, sepF, ftsZ, dus, glyS, BPS1E_1544, GCA_000940535_01377, ftsA, pppA, GCA_000940535_01380, epsF, pilE, GCA_000940535_01383, GCA_000940535_01384, epsE, pilT -> Mixed, incl. Protein secretion, and Septation
BPS1E_1544, GCA_000940535_01377, ftsA, pppA, GCA_000940535_01380, epsF, pilE, GCA_000940535_01383, GCA_000940535_01384, epsE, pilT -> Mixed, incl. Prokaryotic N-terminal methylation site, and Pilus organization
ftsA, pppA, epsF, pilE, epsE -> Mixed, incl. Signal peptide processing, and Type II secretion system (T2SS), protein F
DN0207_17350, sepF, ftsZ, dus, glyS -> Septation, and Dihydrouridine synthase (Dus)
safC, smf, comM, DWV61_07695, BPS1E_0613, BPS1E_0614, DWV61_03785, yvbK, GCA_000940535_00953, corA, DN0207_13660, GCA_000940535_00959, ydiB, ydiC, rimI, gcp, GCA_000940535_00966, argA, GCA_000940535_01172, xerC, GCA_000940535_01297, DN0207_18090 -> Mixed, incl. tRNA threonylcarbamoyladenosine modification, and N-acetyltransferase activity
yvbK, GCA_000940535_00953, corA, DN0207_13660, GCA_000940535_00959, ydiB, ydiC, rimI, gcp, GCA_000940535_00966, argA, GCA_000940535_01172 -> Mixed, incl. tRNA threonylcarbamoyladenosine modification, and N-acetyltransferase activity
DN0207_13660, GCA_000940535_00959, ydiB, ydiC, rimI, gcp -> tRNA threonylcarbamoyladenosine modification, and Horizontal gene transfer
BPS1E_0613, BPS1E_0614, DWV61_03785, xerC, GCA_000940535_01297, DN0207_18090 -> Mixed, incl. DNA integration, and Haloacid dehalogenase-like hydrolase
rpsJ, rplV, rplE, rplF, if2 -> Initiation factor, and tRNA binding
GCA_000940535_00063, vraR_1, senX3_1, regX, pstS, pstC, pstA, pstB, nreC_1, degS, GCA_000940535_00416, GCA_000940535_00417, phoU, senX3_2, cph2, GCA_000940535_00666, tcrX, tcrY, cspB, GCA_000940535_00670, GCA_000940535_00687, rarA, GCA_000940535_00689, GCA_000940535_00690, GCA_000940535_00691, GCA_000940535_00692, GCA_000940535_00693, GCA_000940535_00694, GCA_000940535_00695, hsrA_1, nreC_2, desK_1, pap, ybbM, ybbL, GCA_000940535_00746, ygaZ, alzD, cstA, BPS1E_0589, baeS, phoP, DXA79_05630, devR, GCA_000940535_01166, bmrA, mdlB5, GCA_000940535_01169, pknE_2, DXA79_05825, regX3 -> Mixed, incl. Phosphorelay signal transduction system, and Phosphate ion transport
GCA_000940535_00063, vraR_1, senX3_1, regX, pstS, pstC, pstA, pstB, nreC_1, degS, GCA_000940535_00416, GCA_000940535_00417, phoU, senX3_2, cph2, GCA_000940535_00666, tcrX, tcrY, cspB, GCA_000940535_00670, GCA_000940535_00689, GCA_000940535_00690, nreC_2, desK_1, pap, ybbM, ybbL, GCA_000940535_00746, baeS, phoP, DXA79_05630, devR, GCA_000940535_01166, bmrA, mdlB5, GCA_000940535_01169, pknE_2, DXA79_05825, regX3 -> Phosphorelay signal transduction system, and Phosphate ion transport
GCA_000940535_00063, vraR_1, senX3_1, regX, pstS, pstC, pstA, pstB, nreC_1, degS, GCA_000940535_00416, GCA_000940535_00417, phoU, senX3_2, cph2, GCA_000940535_00666, tcrX, tcrY, cspB, GCA_000940535_00670, GCA_000940535_00689, GCA_000940535_00690, nreC_2, desK_1, pap, baeS, phoP, DXA79_05825, regX3 -> Phosphorelay signal transduction system, and Phosphate ion transport
senX3_1, regX, pstS, pstC, pstA, pstB, phoU, senX3_2, cph2, GCA_000940535_00666, tcrX, tcrY, cspB, GCA_000940535_00670, GCA_000940535_00689, GCA_000940535_00690, baeS, phoP, DXA79_05825, regX3 -> Phosphorelay signal transduction system, and Phosphate ion transport
senX3_1, regX, senX3_2, cph2, GCA_000940535_00666, tcrX, tcrY, cspB, GCA_000940535_00670, GCA_000940535_00689, GCA_000940535_00690, baeS, phoP, DXA79_05825, regX3 -> Mixed, incl. Two-component regulatory system, and His Kinase A (phosphoacceptor) domain
senX3_1, regX, senX3_2, cph2, GCA_000940535_00689, GCA_000940535_00690 -> His Kinase A (phosphoacceptor) domain, and EAL domain
GCA_000940535_00666, tcrX, tcrY, cspB, GCA_000940535_00670 -> Two-component regulatory system, and Cold shock domain
pstS, pstC, pstA, pstB, phoU -> Phosphate ion transport
GCA_000940535_00063, vraR_1, nreC_1, degS, GCA_000940535_00416, GCA_000940535_00417 -> PspC domain, and Helix_turn_helix, Lux Regulon
GCA_000940535_01166, bmrA, mdlB5, GCA_000940535_01169, pknE_2 -> Mixed, incl. Thioredoxin, and Peptidyl-serine modification
GCA_000940535_00687, rarA, GCA_000940535_00691, GCA_000940535_00692, GCA_000940535_00693, GCA_000940535_00694, GCA_000940535_00695, hsrA_1, ygaZ, alzD, cstA, BPS1E_0589 -> Mixed, incl. Carbohydrate transport, and Monocarboxylic acid transmembrane transporter activity
GCA_000940535_00692, GCA_000940535_00693, GCA_000940535_00694, GCA_000940535_00695, hsrA_1 -> Branched-chain amino acid transport system / permease component, and Periplasmic binding protein domain
BPS1E_1272, GCA_000940535_00115, GCA_000940535_00116, birA, accA1, pccB, fas, GCA_000940535_00292, acpS, DN0207_07270, GCA_000940535_00436, ptpA_2, fabG_1, GCA_000940535_00873, fabG_3, fadD4, DXB66_04080, fabG_4, mngR, ccmA2, GCA_000940535_01088, yheH, yheI, DN0207_00170, rutR_1, glxK, pacL2, mesJ, nhaK, fadD1, BPS1E_1074, DN0207_03140, DN0207_03150, rsmI, DN0207_03420, gpmA_3, BPS1E_1136, nfrA -> Mixed, incl. Fatty acid metabolism, and ABC transporter type 1, transmembrane domain
BPS1E_1272, GCA_000940535_00115, GCA_000940535_00116, birA, accA1, pccB, fas, GCA_000940535_00292, acpS, DN0207_07270, GCA_000940535_00436, ptpA_2, fabG_1, GCA_000940535_00873, fabG_3, fadD4, DXB66_04080, fabG_4, mngR, ccmA2, GCA_000940535_01088, yheH, yheI, DN0207_00170, rutR_1, glxK, fadD1, BPS1E_1074, DN0207_03140, DN0207_03150 -> Mixed, incl. Fatty acid metabolism, and ABC transporter type 1, transmembrane domain
BPS1E_1272, GCA_000940535_00115, GCA_000940535_00116, ptpA_2, DXB66_04080, mngR, ccmA2, GCA_000940535_01088, yheH, yheI, DN0207_00170, rutR_1, glxK, BPS1E_1074, DN0207_03140, DN0207_03150 -> Mixed, incl. ABC transporter type 1, transmembrane domain, and MarR-type HTH domain
BPS1E_1272, GCA_000940535_00115, GCA_000940535_00116, mngR, ccmA2, GCA_000940535_01088, yheH, yheI, DN0207_00170, rutR_1, glxK -> Mixed, incl. ABC transporter type 1, transmembrane domain, and MarR-type HTH domain
BPS1E_1272, GCA_000940535_00115, GCA_000940535_00116, mngR, ccmA2, GCA_000940535_01088 -> Mixed, incl. ABC transporter type 1, transmembrane domain, and MarR-type HTH domain
yheH, yheI, DN0207_00170, rutR_1, glxK -> ABC transporter type 1, transmembrane domain, and MarR-type HTH domain
ptpA_2, DXB66_04080, BPS1E_1074, DN0207_03140, DN0207_03150 -> ABC transporter type 1, transmembrane domain, and Host cell
birA, accA1, pccB, fas, fabG_1, GCA_000940535_00873, fabG_3, fadD4, fabG_4, fadD1 -> Fatty acid metabolism, and Short-chain dehydrogenase/reductase SDR
fas, GCA_000940535_00873, fabG_3, fadD4, fadD1 -> Fatty acid metabolism
pacL2, mesJ, nhaK, rsmI, DN0207_03420 -> Mixed, incl. Cation/H+ exchanger, and MafB19-like deaminase
arsC1, aseR, sdpI, DN0207_13810, GCA_000940535_00974, czcD, DN0207_02490, rmuC, silP, csoR, actP -> Mixed, incl. Cation efflux family, and Ferritin-like superfamily
czcD, DN0207_02490, rmuC, silP, csoR, actP -> Mixed, incl. Cation efflux family, and Ferritin-like superfamily
GCA_000940535_00260, panE, metQ_1, metN_1, metP, GCA_000940535_00594, metC, BPS1E_0443, rihB, BPS1E_0532, pntA_1, pntA_2, pntB, DWV61_03330, GCA_000940535_00981, pncA, ogt, ywpJ, GCA_000940535_01001, pnuC, GCA_000940535_01003, nadD, ppnK, BPS1E_1347, nadE, yxeP, GCA_000940535_01181, GCA_000940535_01182, GCA_000940535_01183, GCA_000940535_01184, iunH1, ppx, aspC_3, vsr, afr, GCA_000940535_01498, GCA_000940535_01516, cobB, iunH2, yccF_2, nudC -> Mixed, incl. Nicotinate and nicotinamide metabolism, and Amino acid transport
GCA_000940535_00260, panE, metQ_1, metN_1, metP, GCA_000940535_00594, metC, BPS1E_0443, rihB, pntA_1, pntA_2, pntB, DWV61_03330, GCA_000940535_00981, pncA, ogt, ywpJ, GCA_000940535_01001, pnuC, GCA_000940535_01003, nadD, ppnK, BPS1E_1347, nadE, yxeP, GCA_000940535_01181, GCA_000940535_01182, GCA_000940535_01183, GCA_000940535_01184, iunH1, GCA_000940535_01516, cobB, iunH2, nudC -> Mixed, incl. Nicotinate and nicotinamide metabolism, and NlpA lipoprotein
GCA_000940535_00260, rihB, pntA_1, pntA_2, pntB, pncA, GCA_000940535_01003, nadD, ppnK, nadE, iunH1, cobB, iunH2, nudC -> Nicotinate and nicotinamide metabolism
pntA_1, pntA_2, pntB, nadD, ppnK, nadE -> Nicotinamide nucleotide biosynthetic process, and NAD(P)+ transhydrogenase activity
GCA_000940535_00260, rihB, pncA, iunH1, iunH2 -> Inosine-uridine preferring nucleoside hydrolase, and Isochorismatase-like
